Oxidative phosphorylation - Georgenia yuyongxinii
KEGG pathway gyu00190
Organism: Georgenia yuyongxinii (Prokaryotes > Bacteria > Actinomycetota > Georgenia)
Projected from a reference pathway through KEGG orthologs, so not all of it need apply to this organism.
Class: Metabolism > Energy metabolism

Reactions:
- Succinate + Quinone => Fumarate + Hydroquinone. Quinone + Succinate <=> Hydroquinone + Fumarate (R02164, EC 1.3.5.1). Catalysed by succinate dehydrogenase flavoprotein subunit: FE374_15525; succinate dehydrogenase iron-sulfur subunit: FE374_15520; succinate dehydrogenase cytochrome b subunit: FE374_15530.
- Ubiquinone + NADH + H+ => Ubiquinol + NAD+. Ubiquinone + NADH + H+ + 4 H+ <=> Ubiquinol + NAD+ + 4 H+ (R11945, EC 7.1.1.2). Catalysed by NADH-quinone oxidoreductase subunit A: FE374_16190; NADH-quinone oxidoreductase subunit B: FE374_16185; NADH-quinone oxidoreductase subunit C: FE374_16180; NADH-quinone oxidoreductase subunit D: FE374_16175; NADH-quinone oxidoreductase subunit E: nuoE (FE374_16170); NADH-quinone oxidoreductase subunit F: nuoF (FE374_16165); NADH-quinone oxidoreductase subunit G: FE374_16160; NADH-quinone oxidoreductase subunit H: nuoH (FE374_16155); NADH-quinone oxidoreductase subunit I: nuoI (FE374_16150); NADH-quinone oxidoreductase subunit J: FE374_16145; NADH-quinone oxidoreductase subunit K: nuoK (FE374_16140); NADH-quinone oxidoreductase subunit L: nuoL (FE374_16135); NADH-quinone oxidoreductase subunit M: FE374_16130; NADH-quinone oxidoreductase subunit N: nuoN (FE374_16125).

Other genes on the map:
- FE374_04210: NAD(P)/FAD-dependent oxidoreductase [K03885; EC 1.6.5.9]
- FE374_08370: Rieske (2Fe-2S) protein [K03890; EC 7.1.1.8]
- FE374_08365: cytochrome bc complex cytochrome b subunit [K03891; EC 7.1.1.8]
- FE374_08375: c-type cytochrome [K03889; EC 7.1.1.8]
- FE374_07765: protoheme IX farnesyltransferase [K02257; EC 2.5.1.141]
- FE374_08355: cytochrome c oxidase subunit 4 [K27109; EC 7.1.1.9]
- FE374_08380: heme-copper oxidase subunit III [K02276; EC 7.1.1.9]
- ctaD (FE374_08350): cytochrome c oxidase subunit I [K02274; EC 7.1.1.9]
- ctaD (FE374_13040): cytochrome c oxidase subunit I [K02274; EC 7.1.1.9]
- ctaD (FE374_18350): cytochrome c oxidase subunit I [K02274; EC 7.1.1.9]
- coxB (FE374_08345): cytochrome c oxidase subunit II [K02275; EC 7.1.1.9]
- FE374_06970: cytochrome oxidase assembly protein [K02259; EC 1.17.99.9]
- FE374_12185: cytochrome ubiquinol oxidase subunit I [K00425; EC 7.1.1.7]
- cydB (FE374_12190): cytochrome d ubiquinol oxidase subunit II [K00426; EC 7.1.1.7]
- FE374_13390: F0F1 ATP synthase subunit alpha [K02111; EC 7.1.2.2, 7.2.2.1]
- atpD (FE374_13380): F0F1 ATP synthase subunit beta [K02112; EC 7.1.2.2, 7.2.2.1]
- FE374_13385: F0F1 ATP synthase subunit gamma [K02115]
- FE374_13395: F0F1 ATP synthase subunit delta [K02113]
- FE374_13375: F0F1 ATP synthase subunit epsilon [K02114]
- atpB (FE374_13410): F0F1 ATP synthase subunit A [K02108]
- FE374_13400: F0F1 ATP synthase subunit B [K02109]
- atpE (FE374_13405): ATP synthase F0 subunit C [K02110]
- FE374_16755: RNA degradosome polyphosphate kinase [K00937; EC 2.7.4.1]
- ppk2 (FE374_00505): polyphosphate kinase 2 [K22468; EC 2.7.4.34]

Modules complete in this genome:
- NADH:quinone oxidoreductase, prokaryotes (M00144)
- Cytochrome bc1 complex respiratory unit (M00151)
- Cytochrome c oxidase, prokaryotes (M00155)
- F-type ATPase, prokaryotes and chloroplasts (M00157)
